Pathway: Pinene, camphor and geraniol degradation - Flavobacterium flavipigmentatum
KEGG pathway ffv00907
Organism: Flavobacterium flavipigmentatum (Prokaryotes > Bacteria > Bacteroidota > Flavobacterium)
Genes are placed on KEGG's reference pathway by orthology. The organism may not use every step.
Class: Metabolism > Metabolism of terpenoids and polyketides

## Reactions
3-Hydroxy-3-(4-methylpent-3-en-1-yl)glutaryl-CoA => 7-Methyl-3-oxo-6-octenoyl-CoA. 3-Hydroxy-3-(4-methylpent-3-en-1-yl)glutaryl-CoA <=> 7-Methyl-3-oxo-6-octenoyl-CoA + Acetate (R08090, EC 4.1.3.4). Catalysed by hydroxymethylglutaryl-CoA lyase: LNP22_10365.
7-Methyl-3-oxo-6-octenoyl-CoA => 5-Methylhex-4-enoyl-CoA. 7-Methyl-3-oxo-6-octenoyl-CoA + CoA <=> 5-Methylhex-4-enoyl-CoA + Acetyl-CoA (R08091, EC 2.3.1.16). Catalysed by acetyl-CoA acyltransferase: LNP22_17175.
5-Methyl-3-oxo-4-hexenoyl-CoA => 3-Methylcrotonyl-CoA. 5-Methyl-3-oxo-4-hexenoyl-CoA + CoA <=> 3-Methylcrotonyl-CoA + Acetyl-CoA (R08095, EC 2.3.1.16). Catalysed by acetyl-CoA acyltransferase: LNP22_17175.
